sucrose biosynthesis I (from photosynthesis)

Organism: Citrus sinensis
Source: SweetorangeCyc enzyme list, placed on PMN pathways by enzyme name (computationally predicted pathway/genome database)

Identifier: SUCSYN-PWY
Synonyms: sucrose biosynthesis I (from Calvin cycle intermediates); sucrose biosynthesis I
Pathway class: Sucrose Biosynthesis
Sub-pathways: UDP-α-D-glucose biosynthesis I
Linked pathways: glycerone phosphate -> Calvin-Benson-Bassham cycle; 3-phospho-D-glycerate -> Calvin-Benson-Bassham cycle
Expected taxonomic range: Cyanobacteriota; Viridiplantae
Evidence in the reference record: experimental
References: PMID 21253566, 15012202

Summary (from the reference record of this pathway):
Triose phosphate, the product of photosynthetic carbon fixation, is transported from the chloroplast into the cytoplasm. In the cytoplasm, it is transformed to hexose phosphate by enzymes of the gluconeogenesis pathway. These hexoses are used in sucrose biosynthesis in the cytoplasm. Sucrose is thus the principal product of carbon fixation during photosynthesis. It is the form in which most fixed organic carbon is translocated from photosynthetic tissue to non-photosynthetic organs. Sucrose provides substrates for storage glycosides such as starch and fructans. Storage glycosides including sucrose are mobilized and utilized during seed germination and plant growth. The last step of sucrose biosynthesis involves the enzymatic reaction of either sucrose-6-phosphate phosphorylase, or sucrose synthase. The latter one was speculated not to be the case in vivo. Under most physiological conditions, sucrose synthase is usually assigned a role in sucrose cleavage rather than its synthesis.

Reactions in order:
1. 3-phospho-D-glycerate + ATP <=> 3-phospho-D-glyceroyl phosphate + ADP (EC 2.7.2.3; PHOSGLYPHOS-RXN)
   enzyme: phosphoglycerate kinase, encoded by ORANGE1.1G011942M.G, ORANGE1.1G040813M.G, ORANGE1.1G037914M.G, ORANGE1.1G014708M.G
2. H+ + 3-phospho-D-glyceroyl phosphate + NADH <=> D-glyceraldehyde 3-phosphate + phosphate + NAD+ (EC 1.2.1.12; GAPOXNPHOSPHN-RXN)
   enzyme: glyceraldehyde-3-phosphate dehydrogenase, encoded by ORANGE1.1G014424M.G, ORANGE1.1G012940M.G, ORANGE1.1G019445M.G, ORANGE1.1G013492M.G, ORANGE1.1G047709M.G, ORANGE1.1G024629M.G, ORANGE1.1G024565M.G, ORANGE1.1G036908M.G
3. glycerone phosphate + D-glyceraldehyde 3-phosphate <=> β-D-fructofuranose 1,6-bisphosphate (EC 4.1.2.13; F16ALDOLASE-RXN)
   enzyme: fructose-bisphosphate aldolase, encoded by ORANGE1.1G018326M.G, ORANGE1.1G016109M.G, ORANGE1.1G016748M.G, ORANGE1.1G015888M.G
4. β-D-fructofuranose 1,6-bisphosphate + H2O => β-D-fructofuranose 6-phosphate + phosphate (EC 3.1.3.11; F16BDEPHOS-RXN; location: periplasm (sensu Gram-negative Bacteria), cytosol)
   enzyme: fructose-1,6-bisphosphatase, encoded by ORANGE1.1G019437M.G, ORANGE1.1G015111M.G
5. β-D-fructofuranose 6-phosphate <=> α-D-glucose 6-phosphate (EC 5.3.1.9; PGLUCISOM-RXN)
   enzyme: glucose-6-phosphate isomerase, encoded by ORANGE1.1G007374M.G, ORANGE1.1G007074M.G
[UDP-α-D-glucose biosynthesis I]
6. D-glucopyranose 6-phosphate <=> α-D-glucopyranose 1-phosphate (EC 5.4.2.2; PHOSPHOGLUCMUT-RXN)
   enzyme: phosphoglucomutase, encoded by ORANGE1.1G027629M.G, ORANGE1.1G006678M.G, ORANGE1.1G021442M.G, ORANGE1.1G023423M.G, ORANGE1.1G046205M.G, ORANGE1.1G012505M.G
7. α-D-glucopyranose 1-phosphate + UTP + H+ <=> UDP-α-D-glucose + diphosphate (EC 2.7.7.64, 2.7.7.9; GLUC1PURIDYLTRANS-RXN)
   no enzyme is linked to this step in the database
8. UDP-α-D-glucose + β-D-fructofuranose 6-phosphate => sucrose 6F-phosphate + UDP + H+ (EC 2.4.1.14; SUCROSE-PHOSPHATE-SYNTHASE-RXN)
   enzyme: sucrose phosphate synthase, encoded by ORANGE1.1G001705M.G, ORANGE1.1G001541M.G, ORANGE1.1G001492M.G, ORANGE1.1G001557M.G
   follows step 4
9. sucrose 6F-phosphate + H2O => sucrose + phosphate (EC 3.1.3.24; SUCROSE-PHOSPHATASE-RXN)
   enzyme: sucrose phosphate phosphatase, encoded by ORANGE1.1G035945M.G, ORANGE1.1G040434M.G, ORANGE1.1G048221M.G, ORANGE1.1G014638M.G

Genes (34): ORANGE1.1G011942M.G, ORANGE1.1G040813M.G, ORANGE1.1G037914M.G, ORANGE1.1G014708M.G, ORANGE1.1G014424M.G, ORANGE1.1G012940M.G, ORANGE1.1G019445M.G, ORANGE1.1G013492M.G, ORANGE1.1G047709M.G, ORANGE1.1G024629M.G, ORANGE1.1G024565M.G, ORANGE1.1G036908M.G, ORANGE1.1G018326M.G, ORANGE1.1G016109M.G, ORANGE1.1G016748M.G, ORANGE1.1G015888M.G, ORANGE1.1G019437M.G, ORANGE1.1G015111M.G, ORANGE1.1G007374M.G, ORANGE1.1G007074M.G, ORANGE1.1G027629M.G, ORANGE1.1G006678M.G, ORANGE1.1G021442M.G, ORANGE1.1G023423M.G, ORANGE1.1G046205M.G, ORANGE1.1G012505M.G, ORANGE1.1G001705M.G, ORANGE1.1G001541M.G, ORANGE1.1G001492M.G, ORANGE1.1G001557M.G, ORANGE1.1G035945M.G, ORANGE1.1G040434M.G, ORANGE1.1G048221M.G, ORANGE1.1G014638M.G
